Transport, Outer Membrane Porin in Kocuria flava HO 9041
Subsystem of EMBL GEMs Kocuria flava HO 9041, a genome-scale metabolic model of Kocuria flava HO 9041. It holds 44 reactions and 1 gene.
The model file names no subsystems; reactions are grouped by the subsystem or pathway that their identifiers have in BiGG, VMH, KEGG or MetaCyc, so a group may be only a fragment of its pathway.

- 3 Hydroxyphenylacetic acid [extracellular space] <=> 3 Hydroxyphenylacetic acid [periplasm]. 3 hydroxyphenylacetic acid transport via diffusion extracellular to periplasm, encoded by WP_083529132.1.
- L-alanine-D-glutamate-meso-2,6-diaminoheptanedioate [extracellular space] <=> L-alanine-D-glutamate-meso-2,6-diaminoheptanedioate [periplasm]. LalaDgluMdap (tripeptide) transport via diffusion (extracellular to periplasm), no gene assigned.
- L-alanine-D-glutamate-meso-2,6-diaminoheptanedioate-D-alanine [extracellular space] <=> L-alanine-D-glutamate-meso-2,6-diaminoheptanedioate-D-alanine [periplasm]. LalaDgluMdapDala (pentapeptide) transport via diffusion (extracellular to periplasm), no gene assigned.
- 5-Dehydro-D-gluconate [extracellular space] <=> 5-Dehydro-D-gluconate [periplasm]. 5-Dehydro-D-gluconate transport via diffusion (extracellular to periplasm), no gene assigned.
- Adenine [extracellular space] <=> Adenine [periplasm]. Adenine transport via diffusion (extracellular to periplasm), no gene assigned.
- Allantoin [extracellular space] <=> Allantoin [periplasm]. Allantoin transport via diffusion (extracellular to periplasm), no gene assigned.
- N-Acetyl-D-glucosamine(anhydrous)N-Acetylmuramic acid [extracellular space] <=> N-Acetyl-D-glucosamine(anhydrous)N-Acetylmuramic acid [periplasm]. GlcNAc-anhMurNAc transport via diffusion (extracellular to periplasm), no gene assigned.
- L-Arginine [extracellular space] <=> L-Arginine [periplasm]. L-arginine transport via diffusion (extracellular to periplasm), no gene assigned.
- Arsenite [extracellular space] <=> Arsenite [periplasm]. Arsenite transport via diffusion (extracellular to periplasm), no gene assigned.
- L-Aspartate [extracellular space] <=> L-Aspartate [periplasm]. L-aspartate transport via diffusion (extracellular to periplasm), no gene assigned.
- Cadmium [extracellular space] <=> Cadmium [periplasm]. Cadmium (Cd+2) transport via diffusion (extracellular to periplasm), no gene assigned.
- Cys-Gly [extracellular space] <=> Cys-Gly [periplasm]. L-Cysteinylglycine transport via diffusion (extracellular to periplasm), no gene assigned.
- Choline [extracellular space] <=> Choline [periplasm]. Choline transport via diffusion (extracellular to periplasm), no gene assigned.
- Citrate [extracellular space] <=> Citrate [periplasm]. Citrate transport via diffusion (extracellular to periplasm), no gene assigned.
- L-Carnitine [extracellular space] <=> L-Carnitine [periplasm]. L-carnitine transport via diffusion (extracellular to periplasm), no gene assigned.
- L-Cysteine [extracellular space] <=> L-Cysteine [periplasm]. L-cysteine transport via diffusion (extracellular to periplasm), no gene assigned.
- D-Alanine [extracellular space] <=> D-Alanine [periplasm]. D-Alanine transport via diffusion (extracellular to periplasm), no gene assigned.
- D Arabinose [extracellular space] <=> D Arabinose [periplasm]. D-arabinose transport via diffusion (extracellular to periplasm), encoded by WP_083529132.1.
- Decanoate (n-C10:0) [extracellular space] <=> Decanoate (n-C10:0) [periplasm]. Decanoate transport via diffusion (extracellular to periplasm), no gene assigned.
- D-Lactate [extracellular space] <=> D-Lactate [periplasm]. D-lactate transport via diffusion (extracellular to periplasm), no gene assigned.
- Fe2+ [extracellular space] <=> Fe2+ [periplasm]. Iron (II) transport via diffusion (extracellular to periplasm), no gene assigned.
- Formamide [extracellular space] <=> Formamide [periplasm]. Formamide transport via diffusion extracellular to periplasm, no gene assigned.
- D-Glucose [extracellular space] <=> D-Glucose [periplasm]. Glucose transport via diffusion (extracellular to periplasm), no gene assigned.
- D-Glucuronate [extracellular space] <=> D-Glucuronate [periplasm]. D-glucuronat transport via diffusion (extracellular to periplasm), no gene assigned.
- Glycine betaine [extracellular space] <=> Glycine betaine [periplasm]. Glycine betaine transport via diffusion (extracellular to periplasm), no gene assigned.
- H2O [extracellular space] <=> H2O [periplasm]. H2O transport via diffusion (extracellular to periplasm), spontaneous (no gene).
- Hg2+ [extracellular space] <=> Hg2+ [periplasm]. Mercury (Hg+2) transport via diffusion (extracellular to periplasm), no gene assigned.
- L-Idonate [extracellular space] <=> L-Idonate [periplasm]. L-idonate transport via diffusion (extracellular to periplasm), no gene assigned.
- Lactose [extracellular space] <=> Lactose [periplasm]. Lactose transport via diffusion (extracellular to periplasm), no gene assigned.
- L-Lactate [extracellular space] <=> L-Lactate [periplasm]. L-lactate transport via diffusion (extracellular to periplasm), no gene assigned.
- Magnesium [extracellular space] <=> Magnesium [periplasm]. Magnesium (Mg+2) transport via diffusion (extracellular to periplasm), no gene assigned.
- D-Mannitol [extracellular space] <=> D-Mannitol [periplasm]. Mannitol transport via diffusion (extracellular to periplasm), no gene assigned.
- Nitrous oxide [extracellular space] <=> Nitrous oxide [periplasm]. Nitrious oxide transport via diffusion (extracellular to periplasm), no gene assigned.
- Ammonium [extracellular space] <=> Ammonium [periplasm]. Ammonia transport via diffusion (extracellular to periplasm), spontaneous (no gene).
- Nickel [extracellular space] <=> Nickel [periplasm]. Nickel transport via diffusion (extracellular to periplasm), no gene assigned.
- Nitric oxide [extracellular space] <=> Nitric oxide [periplasm]. Nitric oxide transport via diffusion (extracellular to periplasm), no gene assigned.
- Octanoate (n-C8:0) [extracellular space] <=> Octanoate (n-C8:0) [periplasm]. Octanoate transport via diffusion (extracellular to periplasm), no gene assigned.
- Propionate (n-C3:0) [extracellular space] <=> Propionate (n-C3:0) [periplasm]. Propionate transport via diffusion, no gene assigned.
- L-Prolinylglycine [extracellular space] <=> L-Prolinylglycine [periplasm]. L-Prolinylglycine transport via diffusion (extracellular to periplasm), no gene assigned.
- Raffinose [extracellular space] <=> Raffinose [periplasm]. Raffinose transport transport via diffusion extracellular to periplasm, encoded by WP_083529132.1.
- D-Ribose [extracellular space] <=> D-Ribose [periplasm]. Ribose transport via diffusion (extracellular to periplasm), no gene assigned.
- Shikimate [extracellular space] <=> Shikimate [periplasm]. Shikimate transport via diffusion (extracellular to periplasm), no gene assigned.
- Succinate [extracellular space] <=> Succinate [periplasm]. Succinate transport via diffusion (extracellular to periplasm), no gene assigned.
- Uracil [extracellular space] <=> Uracil [periplasm]. Uracil transport via diffusion (extracellular to periplasm), no gene assigned.